Glutathione metabolism in Eggerthella guodeyinii
Subsystem of 2690837.3 (emmamglass/ProbioticsAndWomensHealth), a genome-scale metabolic model of Eggerthella guodeyinii. It holds 7 reactions and 7 genes.
The model file names no subsystems; reactions are grouped by the subsystem or pathway that their identifiers have in BiGG, VMH, KEGG or MetaCyc, so a group may be only a fragment of its pathway.
Gene identifiers with a prefix, such as leb:G7066_01435, appear to be sequence matches in KEGG and can belong to other species.

1. Cytosol Aminopeptidase (rxn31689_c), EC 3.4.11.1, 3.4.11.2, 3.4.11.23
   R-S-Cysteinylglycine + H2O ⇌ R-S-Alanine + Glycine  (cytosol)
   Genes: leb:G7066_01435

2. L-cysteinylglycine dipeptidase (rxn32991_c), EC 3.4.11.1, 3.4.11.2, 3.4.11.23
   Cys-Gly + H2O ⇌ Glycine + L-Cysteine  (cytosol)
   Genes: leb:G7066_01435

3. Glutathione Synthase (rxn27892_c), EC 6.3.2.3
   gamma-Glutamylcysteine + ATP + Glycine → ADP + Phosphate + GSH + H+  (cytosol)
   Genes: nax:HC341_02540

4. Glutathione Reductase (Nadph) (rxn32133_c), EC 1.6.4.2, 1.8.1.7
   Oxidized glutathione + NADPH + H+ ⇌ 2 GSH + NADP  (cytosol)
   Genes: llm:llmg_2331

5. GLUTATHIONE PEROXIDASE 6 (rxn33349_c), EC 1.11.1.9
   H2O2 + 2 GSH → 2 H2O + Oxidized glutathione  (cytosol)
   Genes: ele:Elen_2679 or sscu:CEP64_06820

6. Gamma-Glutamylcysteine Synthetase (rxn27893_c), EC 6.3.2.2
   ATP + L-Glutamate + L-Cysteine → ADP + Phosphate + H+ + gamma-Glutamylcysteine  (cytosol)
   Genes: ele:Elen_2348

7. Isocitrate Dehydrogenase (Nadp+) (rxn33806_c), EC 1.1.1.42
   NADP + Isocitrate → NADPH + CO2 + 2-Oxoglutarate  (cytosol)
   Genes: ele:Elen_1459

Genes: llm:llmg_2331, leb:G7066_01435, nax:HC341_02540, ele:Elen_2679, sscu:CEP64_06820, ele:Elen_2348, ele:Elen_1459